Pyridoxine 5'-phosphate biosynthesis in Actinophytocola algeriensis

Class: Cofactor biosynthesis. Proteins placed by automatic annotation (unreviewed entries).

Sub-pathway: pyridoxine 5'-phosphate from D-erythrose 4-phosphate
Step 3 of 5: phosphoserine transaminase (EC 2.6.1.52). Genes: serC (FHR82_008814, A0A7W7QF91)
  4-(phosphooxy)-L-threonine + 2-oxoglutarate = (R)-3-hydroxy-2-oxo-4-phosphooxybutanoate + L-glutamate [RHEA:16573]
  O-phospho-L-serine + 2-oxoglutarate = 3-phosphooxypyruvate + L-glutamate [RHEA:14329]
